Reactions with no subsystem in Bacteroides clarus ERR2230074
Subsystem of AGORA2 Bacteroides clarus ERR2230074, a genome-scale metabolic model of Bacteroides clarus ERR2230074, version 2.01. It holds 10 reactions and 2 genes.

reaction | equation | compartment | EC | gene rule | PMID
ATP synthase (four protons for one ATP), periplasmatic | ADP [cytosol] + 4 H+ [periplasm] + phosphate [cytosol] => ATP [cytosol] + H2O [cytosol] + 3 H+ [cytosol] | several | - | - | -
cytochrome oxidase bd (ubiquinol-8: 2 protons), periplasmatic | 2 H+ [cytosol] + 0.5 O2 [cytosol] + Ubiquinol-8 [cytosol] => H2O [cytosol] + 2 H+ [periplasm] + Ubiquinone-8 [cytosol] | several | - | - | -
hydrogen:ferredoxin oxidoreductase | Reduced ferredoxin => Oxidized ferredoxin + Hydrogen | cytosol | 1.12.7.2 | - | -
hydrogenase (ubiquinone-8: 2 protons), periplasmatic | Hydrogen [cytosol] + 2 H+ [cytosol] + Ubiquinone-8 [cytosol] => 2 H+ [periplasm] + Ubiquinol-8 [cytosol] | several | - | - | -
NADH dehydrogenase (ubiquinone-8 ) | H+ + NADH + Ubiquinone-8 => NAD+ + Ubiquinol-8 | cytosol | 1.6.5.3 | ERR2230074.contigs.RAST.CDS.730 or ERR2230074.contigs.RAST.CDS.2556 | -
NADH dehydrogenase (ubiquinone-8 & 3.5 protons), periplasmatic | 4.5 H+ [cytosol] + NADH [cytosol] + Ubiquinone-8 [cytosol] => 3.5 H+ [periplasm] + NAD+ [cytosol] + Ubiquinol-8 [cytosol] | several | - | - | -
NADH dehydrogenase (demethylmenaquinone-8 & 0 protons) | 2-Demethylmenaquinone 8 + H+ + NADH => 2-Demethylmenaquinol 8 + NAD+ | cytosol | 1.6.5.3 | ERR2230074.contigs.RAST.CDS.2556 or ERR2230074.contigs.RAST.CDS.730 | -
cytochrome oxidase bd (menaquinol-8: 2 protons), periplasmatic | 2 H+ [cytosol] + Menaquinol 8 [cytosol] + 0.5 O2 [cytosol] => H2O [cytosol] + 2 H+ [periplasm] + Menaquinone 8 [cytosol] | several | - | - | -
NADH dehydrogenase (menaquinone-8 & 0 protons) | H+ + Menaquinone 8 + NADH => Menaquinol 8 + NAD+ | cytosol | 1.6.5.3 | ERR2230074.contigs.RAST.CDS.2556 or ERR2230074.contigs.RAST.CDS.730 | -
bio1 | 0.0030965 10-Formyltetrahydrofolate + 0.0030965 2-Demethylmenaquinone 8 + 0.0030965 5-Methyltetrahydrofolate + 0.0030965 acyl carrier protein + 0.025011 Peptidoglycan polymer (n subunits) + 0.0030965 Adenosylcobalamin + 0.42793 L-alanine + 0.0030965 S-Adenosyl-L-methionine + 0.2467 L-arginine + 0.20083 L-asparagine + 0.20083 L-aspartate + 40.1102 ATP + 0.0030965 calcium(2+) + 0.0030965 Chloride + 0.010648 cardiolipin (tetraoctadecanoyl, n-C18:0) + 0.010648 cardiolipin (14-methyl-hexadecanoyl, anteiso-C17) + 0.010648 cardiolipin (15-methyl-hexadecanoyl, iso-C17) + 0.0030965 CoA + 0.0030965 Co2+ + 0.025011 core oligosaccharide lipid A + 0.084104 CTP + 0.0030965 Cu2+ + 0.076147 L-cysteine + 0.017485 dATP + 0.014558 dCTP + 0.014558 dGTP + DNA replication + 0.02504 dTDP-L-rhamnose + 0.017485 dTTP + 0.0030965 FAD + 0.0030965 Fe2+ + 0.0030965 Fe3+ + 0.21909 L-glutamine + 0.21909 L-glutamate + 0.50987 Glycine + 0.0030965 Reduced glutathione + 0.13541 GTP + 35.5403 H2O + 0.079264 L-histidine + 0.2418 L-isoleucine + 0.0030965 potassium + 0.02504 KDO(2)-lipid IV(A) with laurate + 0.37539 L-leucine + 0.28544 L-lysine + 0.1278 L-methionine + 0.0030965 magnesium + 0.0030965 Mn2+ + 0.0030965 Menaquinone 8 + 0.0030965 NAD+ + 0.0030965 NADP+ + 0.010648 phosphatidylethanolamine (dioctadecanoyl, n-C18:0) + 0.010648 Phosphatidylethanolamine (14-methyl-hexadecanoyl, anteiso-C17) + 0.010648 Phosphatidylethanolamine (15-methyl-hexadecanoyl, iso-C17) + 0.010648 Phosphatidylglycerol (dioctadecanoyl, n-C18:0) + 0.010648 Phosphatidylglycerol (14-methyl-hexadecanoyl, anteiso-C17) + 0.010648 Phosphatidylglycerol (15-methyl-hexadecanoyl, iso-C17) + 0.15452 L-phenylalanine + 0.0030965 Protoheme + 0.18435 L-proline + Protein biosynthesis + 0.0030965 Putrescine + 0.0030965 Pyridoxal 5-phosphate + 0.0030965 Ubiquinone-8 + 0.0030965 Riboflavin + RNA transcription + 0.17946 L-serine + 0.0030965 Siroheme + 0.0030965 sulfate + 0.0030965 Spermidine + 0.0030965 5,6,7,8-Tetrahydrofolate + 0.0030965 Thiamine diphosphate + 0.21107 L-threonine + 0.047202 L-tryptophan + 0.12068 L-tyrosine + 0.025011 Undecaprenyl diphosphate + 0.090832 UTP + 0.35223 L-valine + 0.0030965 Zinc => 0.025011 Peptidoglycan polymer (n-1 subunits) + 40 ADP + 0.0030965 apoprotein + Produced biomass + 0.0030965 Cobinamide + 0.0030965 5,6-Dimethylbenzimidazole + 40 H+ + 39.9969 phosphate + 0.4846 Diphosphate | cytosol | - | - | -